Lipopolysaccharide Biosynthesis / Recycling in Campylobacter volucris LMG 24379
Subsystem of EMBL GEMs Campylobacter volucris LMG 24379, a genome-scale metabolic model of Campylobacter volucris LMG 24379. It holds 35 reactions and 17 genes.
The model file names no subsystems; reactions are grouped by the subsystem or pathway that their identifiers have in BiGG, VMH, KEGG or MetaCyc, so a group may be only a fragment of its pathway.

reaction | equation | compartment | EC | gene rule | PMID
3-deoxy -D-manno-octulosonic -acid 8-phosphate synthase | D-Arabinose 5-phosphate + H2O + Phosphoenolpyruvate => 3-Deoxy-D-manno-octulosonate 8-phosphate + Phosphate | cytosol | 2.5.1.55 | kdsA | -
3-deoxy-manno-octulosonate-8-phosphatase | H2O + 3-Deoxy-D-manno-octulosonate 8-phosphate => 3-Deoxy-D-manno-2-octulosonate + Phosphate | cytosol | 3.1.3.45 | CVOLT_RS03320 | -
Sedoheptulose 7-phosphate isomerase | Sedoheptulose 7-phosphate => D-Glycero-D-manno-heptose 7-phosphate | cytosol | 5.3.1.28 | gmhA | -
D-glycero-D-manno-heptose 7-phosphate kinase | ATP + D-Glycero-D-manno-heptose 7-phosphate => ADP + D-Glycero-D-manno-heptose 1,7-bisphosphate + H+ | cytosol | - | rfaE1 | -
D-glycero-D-manno-heptose 1,7-bisphosphate phosphatase | D-Glycero-D-manno-heptose 1,7-bisphosphate + H2O => D-Glycero-D-manno-heptose 1-phosphate + Phosphate | cytosol | - | CVOLT_RS02845 | -
D-glycero-D-manno-hepose 1-phosphate adenyltransferase | ATP + D-Glycero-D-manno-heptose 1-phosphate + H+ => ADP-D-glycero-D-manno-heptose + Diphosphate | cytosol | 2.7.7.70 | rfaE1 | -
ADP-D-glycero-D-manno-heptose epimerase | ADP-D-glycero-D-manno-heptose => ADP-L-glycero-D-manno-heptose | cytosol | 5.1.3.20 | rfaD | -
Heptosyltransferase I (LPS core synthesis) | ADP-L-glycero-D-manno-heptose + KDO(2)-lipid (A) => ADP + H+ + Heptosyl-kdo2-lipidA | cytosol | 2.4 | - | -
Heptosyltransferase II (LPS core synthesis) | ADP-L-glycero-D-manno-heptose + Heptosyl-kdo2-lipidA => ADP + H+ + Heptosyl-heptosyl-kdo2-lipidA | cytosol | 2 | waaF | -
Glucosyltransferase (LPS core synthesis) (glucosyl-(1->4Hep1)-heptosyl-(1->3)-heptosyl-(1->5)-kdo2-lipidA) | Heptosyl-heptosyl-kdo2-lipidA + UDPglucose => H+ + UDP + Glucosyl-heptosyl-heptosyl-kdo2-lipidA | cytosol | - | CVOLT_RS06210 | -
Heptosyltransferase (LPS core synthesis) (heptosyl-(1->3Hep2)-glucosyl-(1->4Hep1)-heptosyl-(1->3)-heptosyl-(1->5)-kdo2-lipidA) | ADP-L-glycero-D-manno-heptose + Glucosyl-heptosyl-heptosyl-kdo2-lipidA => ADP + H+ + Heptosyl-glucosyl-heptosyl-heptosyl-kdo2-lipidA | cytosol | - | - | -
Geobacter metallireucens modelified lipid A transport via ABC system (periplasm) | ATP [cytosol] + H2O [cytosol] + Heptosyl-glucosyl-heptosyl-heptosyl-kdo2-lipidA [cytosol] => ADP [cytosol] + H+ [cytosol] + Phosphate [cytosol] + Heptosyl-glucosyl-heptosyl-heptosyl-kdo2-lipidA [periplasm] | several | - | CVOLT_RS03185 | -
4-amino-4-deoxy-L-arabinotransferase (LPS lipid A modification, periplasmic face of membrane)) | Undecaprenyl phosphate-4-amino-4-deoxy-L-arabinose + Heptosyl-glucosyl-heptosyl-heptosyl-kdo2-lipidA => Undecaprenyl phosphate + 4-Amino-4-deoxy-L-arabinose modified core oligosaccharide lipid A (G. metallireducens, variant 1) | periplasm | - | - | -
G. metallireducens core lipid A transport via ABC system (periplasm to extracellular) | ATP [cytosol] + H2O [cytosol] + 4-Amino-4-deoxy-L-arabinose modified core oligosaccharide lipid A (G. metallireducens, variant 1) [periplasm] => ADP [cytosol] + H+ [cytosol] + Phosphate [cytosol] + 4-Amino-4-deoxy-L-arabinose modified core oligosaccharide lipid A (G. metallireducens, variant 1) [extracellular space] | several | - | - | -
Undecaprenyl phosphate transport (cytoplasm to periplasm) | Undecaprenyl phosphate [periplasm] => Undecaprenyl phosphate [cytosol] | several | - | - | -
Galactosyltransferase LPS O antigen biosynthesis | Undecaprenyl phosphate + UDPgalactose => UMP + Undecaprenyl-diphosphate-galactose | cytosol | - | - | -
Rhamnosyl transferase LPS O antigen biosynthesis | DTDP-L-rhamnose + Undecaprenyl-diphosphate-galactose => DTDP + H+ + Undecaprenyl-diphosphate-galactose-rhamnose | cytosol | - | - | -
Mannosyl transferase LPS O antigen biosynthesis | GDP-D-mannose + Undecaprenyl-diphosphate-galactose-rhamnose => GDP + H+ + Undecaprenyl-diphosphate-galactose-rhamnose-mannose | cytosol | - | - | -
Abequosyl transferase LPS O antigen biosynthesis | Undecaprenyl-diphosphate-galactose-rhamnose-mannose + CDP-abequose => CDP + H+ + Undecaprenyl diphosphate galactose-rhamnose-mannose-abequose | cytosol | - | - | -
UDP-N-acetylglucosamine acyltransferase | (R)-3-Hydroxytetradecanoyl-[acyl-carrier protein] + UDP-N-acetyl-D-glucosamine <=> Acyl carrier protein + UDP-3-O-(3-hydroxytetradecanoyl)-N-acetylglucosamine | cytosol | 2.3.1.129 | lpxA or (acpP and lpxA) | -
UDP-3-O-acetylglucosamine deacetylase | H2O + UDP-3-O-(3-hydroxytetradecanoyl)-N-acetylglucosamine => Acetate + UDP-3-O-(3-hydroxytetradecanoyl)-D-glucosamine | cytosol | 3.5.1.108 | - | -
UDP-3-O-(3-hydroxymyristoyl)glucosamine acyltransferase | (R)-3-Hydroxytetradecanoyl-[acyl-carrier protein] + UDP-3-O-(3-hydroxytetradecanoyl)-D-glucosamine => Acyl carrier protein + H+ + UDP-2,3-bis(3-hydroxytetradecanoyl)glucosamine | cytosol | 2.3.1.191 | - | -
Lipid A disaccaride synthase | 2,3-Bis(3-hydroxytetradecanoyl)-beta-D-glucosaminyl 1-phosphate + UDP-2,3-bis(3-hydroxytetradecanoyl)glucosamine => H+ + Lipid A Disaccharide + UDP | cytosol | 2.4.1.182 | - | -
Tetraacyldisaccharide 4'kinase | ATP + Lipid A Disaccharide => ADP + H+ + 2,3,2'3'-Tetrakis(beta-hydroxymyristoyl)-D-glucosaminyl-1,6-beta-D-glucosamine 1,4'-bisphosphate | cytosol | 2.7.1.130 | CVOLT_RS04440 | -
3-deoxy-D-manno-octulosonic acid transferase | CMP-3-deoxy-D-manno-octulosonate + 2,3,2'3'-Tetrakis(beta-hydroxymyristoyl)-D-glucosaminyl-1,6-beta-D-glucosamine 1,4'-bisphosphate => CMP + H+ + KDO-lipid IV(A) | cytosol | 2.4.99.12 | - | -
3-deoxy-D-manno-octulosonic acid transferase | CMP-3-deoxy-D-manno-octulosonate + KDO-lipid IV(A) => CMP + H+ + KDO(2)-lipid IV(A) | cytosol | 2.4.99.13 | - | -
Endotoxin Synthesis (lauroyl transferase) | Dodecanoyl-ACP (n-C12:0ACP) + KDO(2)-lipid IV(A) => Acyl carrier protein + KDO(2)-lipid IV(A) with laurate | cytosol | 2.3.1.241 | CVOLT_RS06215 | -
Endotoxin Synthesis (myristoyl transferase) | KDO(2)-lipid IV(A) with laurate + Myristoyl-ACP (n-C14:0ACP) => Acyl carrier protein + KDO(2)-lipid (A) | cytosol | 2.3.1.243 | - | -
Lipid A transport via ABC system (periplasm) | ATP [cytosol] + H2O [cytosol] + KDO(2)-lipid (A) [cytosol] => ADP [cytosol] + H+ [cytosol] + Phosphate [cytosol] + KDO(2)-lipid (A) [periplasm] | several | - | CVOLT_RS03185 or pglK | -
Phosphoethanolamine transferase (c-C16:1) | KDO(2)-lipid (A) + Phosphatidylethanolamine (dihexadec-9enoyl, n-C16:1) => 1,2-Diacyl-sn-glycerol (dihexadec-9-enoyl, n-C16:1) + Phosphoethanolamine KDO(2)-lipid (A) | periplasm | - | CVOLT_RS00225 | -
Phosphoethanolamine lipid A transport via ABC system (periplasm to extracellular) | ATP [cytosol] + H2O [cytosol] + Phosphoethanolamine KDO(2)-lipid (A) [periplasm] => ADP [cytosol] + H+ [cytosol] + Phosphate [cytosol] + Phosphoethanolamine KDO(2)-lipid (A) [extracellular space] | several | - | - | -
UDP-sugar hydrolase | H2O + UDP-2,3-bis(3-hydroxytetradecanoyl)glucosamine => 2 H+ + 2,3-Bis(3-hydroxytetradecanoyl)-beta-D-glucosaminyl 1-phosphate + UMP | cytosol | 3.6.1.54 | WP_039666316.1 | -
UDP-glucuronate C-4'' decarboxylase | Nicotinamide adenine dinucleotide + UDP-D-glucuronate => CO2 + Nicotinamide adenine dinucleotide - reduced + UDP-4-keto-pyranose | cytosol | 1.1.1.305 | - | -
UDP-4''-ketopentose:UDP-4-amino-4-deoxy-L-arabinose aminotransferase | L-Glutamate + UDP-4-keto-pyranose <=> 2-Oxoglutarate + Uridine 5''-diphospho-{beta}-4-deoxy-4-amino-L-arabinose | cytosol | 2.6.1.87 | pseC | -
Transport (cytoplasm to periplasm) | Undecaprenyl phosphate-4-amino-4-deoxy-L-arabinose [cytosol] => Undecaprenyl phosphate-4-amino-4-deoxy-L-arabinose [periplasm] | several | - | - | -